Lactobacillus sp. N54.MGS-719 (Tjmoutinho/Lactobacillus): Primary bile acid biosynthesis
Organism: Lactobacillus sp.
4 reactions and 1 gene.
The model file names no subsystems; reactions are grouped by the subsystem or pathway that their identifiers have in BiGG, VMH, KEGG or MetaCyc, so a group may be only a fragment of its pathway.

1. chenodeoxycholoyltaurine amidohydrolase (rxn02796_c), EC 3.5.1.24, 3.5.1.74
   H2O + Taurochenodeoxycholate <=> Taurine + Chenodiol  (cytosol)
   Genes: 1637512_._3_._peg_._262

2. Taurocholate amidohydrolase (rxn02015_c), EC 3.5.1.24
   H2O + Taurocholate <=> Taurine + Cholate  (cytosol)
   Genes: 1637512_._3_._peg_._262

3. Glycocholate amidohydrolase (rxn04068_c), EC 3.5.1.24
   H2O + Glycocholate <=> Glycine + Cholate  (cytosol)
   Genes: 1637512_._3_._peg_._262

4. Glycochenodeoxycholate amidohydrolase (rxn02795_c), EC 3.5.1.24
   H2O + Glycochenodeoxycholate <=> Glycine + Chenodiol  (cytosol)
   Genes: 1637512_._3_._peg_._262